L-histidine biosynthesis in Paenibacillus agaridevorans

Class: Amino-acid biosynthesis. Proteins placed by automatic annotation (unreviewed entries).

Sub-pathway: L-histidine from 5-phospho-alpha-D-ribose 1-diphosphate
Step 1 of 9: ATP phosphoribosyltransferase (EC 2.4.2.17). Genes: hisG (PAT3040_03715, A0A2R5EVM9)
  1-(5-phospho-beta-D-ribosyl)-ATP + diphosphate = 5-phospho-alpha-D-ribose 1-diphosphate + ATP [RHEA:18473]
Step 3 of 9: phosphoribosyl-AMP cyclohydrolase (EC 3.5.4.19); phosphoribosyl-ATP diphosphatase (EC 3.6.1.31). Genes: hisI (PAT3040_03710, A0A2R5EZ44)
  1-(5-phospho-beta-D-ribosyl)-5'-AMP + H2O = 1-(5-phospho-beta-D-ribosyl)-5-[(5-phospho-beta-D-ribosylamino)methylideneamino]imidazole-4-carboxamide [RHEA:20049]
  1-(5-phospho-beta-D-ribosyl)-ATP + H2O = 1-(5-phospho-beta-D-ribosyl)-5'-AMP + diphosphate + H(+) [RHEA:22828]
Step 5 of 9: imidazole glycerol-phosphate synthase (EC 4.3.2.10). Genes: hisF (PAT3040_03711, A0A2R5F0H9)
  5-[(5-phospho-1-deoxy-D-ribulos-1-ylimino)methylamino]-1-(5-phospho-beta-D-ribosyl)imidazole-4-carboxamide + L-glutamine = D-erythro-1-(imidazol-4-yl)glycerol 3-phosphate + 5-amino-1-(5-phospho-beta-D-ribosyl)imidazole-4-carboxamide + L-glutamate + H(+) [RHEA:24793]
Step 5 of 9: imidazole glycerol-phosphate synthase (EC 4.3.2.10); glutaminase (EC 3.5.1.2). Genes: hisH (PAT3040_03712, A0A2R5ESI1)
  5-[(5-phospho-1-deoxy-D-ribulos-1-ylimino)methylamino]-1-(5-phospho-beta-D-ribosyl)imidazole-4-carboxamide + L-glutamine = D-erythro-1-(imidazol-4-yl)glycerol 3-phosphate + 5-amino-1-(5-phospho-beta-D-ribosyl)imidazole-4-carboxamide + L-glutamate + H(+) [RHEA:24793]
  L-glutamine + H2O = L-glutamate + NH4(+) [RHEA:15889]
Step 6 of 9: imidazoleglycerol-phosphate dehydratase (EC 4.2.1.19). Genes: hisB (PAT3040_03713, A0A2R5EQV1)
  D-erythro-1-(imidazol-4-yl)glycerol 3-phosphate = 3-(imidazol-4-yl)-2-oxopropyl phosphate + H2O [RHEA:11040]
Step 7 of 9: histidinol-phosphate transaminase (EC 2.6.1.9). Genes: hisC (PAT3040_04392, A0A2R5ESR8), hisC (PAT3040_06878, A0A2R5F305)
  L-histidinol phosphate + 2-oxoglutarate = 3-(imidazol-4-yl)-2-oxopropyl phosphate + L-glutamate [RHEA:23744]
Step 8 of 9: histidinol-phosphatase (EC 3.1.3.15). Genes: PAT3040_01078 (A0A2R5ET21), PAT3040_05556 (A0A2R5EVR6)
  L-histidinol phosphate + H2O = L-histidinol + phosphate [RHEA:14465]
Step 9 of 9: histidinol dehydrogenase (EC 1.1.1.23). Genes: hisD (PAT3040_03714, A0A2R5ERB3)
  L-histidinol + 2 NAD(+) + H2O = L-histidine + 2 NADH + 3 H(+) [RHEA:20641]

Not placed at a step:
Other members. Genes: hisZ (PAT3040_03716, A0A2R5ETT7)
